MapMan bin: Carbohydrate metabolism
Species: Allium sativum
Database: MapMan bin assignment (PLAZA 5.0)
Identifier: 3
Child terms with annotated genes: Carbohydrate metabolism > sucrose metabolism (93); Carbohydrate metabolism > gluconeogenesis (5); Carbohydrate metabolism > fermentation (12); Carbohydrate metabolism > plastidial glycolysis (15); Carbohydrate metabolism > nucleotide sugar biosynthesis (117); Carbohydrate metabolism > starch metabolism (26); Carbohydrate metabolism > trehalose metabolism (13); Carbohydrate metabolism > oligosaccharide metabolism (6); Carbohydrate metabolism > sorbitol metabolism (5); Carbohydrate metabolism > mannose metabolism (21); Carbohydrate metabolism > galactose metabolism (2); Carbohydrate metabolism > ribose metabolism (1); Carbohydrate metabolism > oxidative pentose phosphate pathway (25)

Carbohydrate metabolism > sucrose metabolism (93):
Asa0G00617, Asa0G00911, Asa0G01649, Asa0G01837, Asa0G01838, Asa0G03004, Asa0G03011, Asa0G03072, Asa0G04029, Asa0G05261, Asa1G00182, Asa1G00196, Asa1G00458, Asa1G00540, Asa1G00977, Asa1G01110, Asa1G02231, Asa1G02515, Asa1G02550, Asa1G02774, Asa1G03777, Asa1G03784, Asa1G03960, Asa1G04282, Asa1G04355,
Asa2G01182, Asa2G01455, Asa2G01637, Asa2G02355, Asa2G03063, Asa2G03185, Asa2G03330, Asa2G04504, Asa2G05319, Asa2G05321, Asa2G06354, Asa3G00854, Asa3G01641, Asa3G01722, Asa3G02362, Asa3G02816, Asa3G03561, Asa3G03569, Asa3G03921, Asa4G00491, Asa4G01654, Asa4G01701, Asa4G02253, Asa4G02933, Asa4G03731,
Asa4G05560, Asa4G06443, Asa5G00414, Asa5G00797, Asa5G01083, Asa5G01084, Asa5G01086, Asa5G02085, Asa5G02977, Asa5G03124, Asa5G03190, Asa5G03602, Asa5G05480, Asa6G00237, Asa6G01167, Asa6G03001, Asa6G03054, Asa6G03055, Asa6G03060, Asa6G03657, Asa6G03792, Asa6G04018, Asa6G05414, Asa6G05898, Asa6G06910,
Asa6G06912, Asa6G07063, Asa7G00773, Asa7G02793, Asa7G04091, Asa7G04092, Asa7G05846, Asa7G06162, Asa7G06304, Asa7G06502, Asa7G06873, Asa7G06919, Asa8G00537, Asa8G01706, Asa8G02184, Asa8G03729, Asa8G03976, Asa8G04697

Carbohydrate metabolism > gluconeogenesis (5):
- Asa2G03959
- Asa4G02933
- Asa6G02322
- Asa7G01555
- Asa7G06873

Carbohydrate metabolism > fermentation (12):
- Asa8G04181
- Asa5G04495
- Asa8G00068
- Asa1G03276
- Asa6G00594
- Asa5G04496
- Asa3G04155
- Asa2G03412
- Asa4G02013
- Asa5G04498
- Asa6G04017
- Asa8G01505

Carbohydrate metabolism > plastidial glycolysis (15):
- Asa1G01019
- Asa3G00817
- Asa8G05696
- Asa8G04032
- Asa0G03235
- Asa5G04464
- Asa7G05086
- Asa7G07506
- Asa4G01555
- Asa0G02105
- Asa7G03325
- Asa8G02292
- Asa2G01667
- Asa8G02646
- Asa5G00965

Carbohydrate metabolism > nucleotide sugar biosynthesis (117):
- Asa0G01074
- Asa0G01076
- Asa0G01161
- Asa0G01192
- Asa0G01594
- Asa0G01771
- Asa0G02143
- Asa0G02698
- Asa0G02700
- Asa0G02702
- Asa0G02893
- Asa0G03632
- Asa0G03634
- Asa0G03635
- Asa0G04172
- Asa0G04173
- Asa0G04277
- Asa0G05049
- Asa0G05294
- Asa0G05809
- Asa1G02286
- Asa1G02977
- Asa1G04092
- Asa1G04093
- Asa1G04094
- Asa1G04548
- Asa1G04588
- Asa1G04929
- Asa2G01244
- Asa2G01335
- Asa2G01433
- Asa2G01625
- Asa2G01769
- Asa2G02064
- Asa2G02281
- Asa2G02711
- Asa2G02712
- Asa2G03025
- Asa2G03492
- Asa2G04875
- Asa2G05658
- Asa2G06241
- Asa2G06481
- Asa2G06482
- Asa3G00107
- Asa3G00950
- Asa3G01284
- Asa3G02937
- Asa3G02938
- Asa3G02943
- Asa3G03740
- Asa3G03741
- Asa3G03964
- Asa3G04421
- Asa4G00033
- Asa4G00395
- Asa4G00692
- Asa4G01185
- Asa4G01665
- Asa4G01666
- Asa4G01667
- Asa4G01943
- Asa4G02138
- Asa4G02482
- Asa4G02589
- Asa4G02591
- Asa4G03914
- Asa4G06601
- Asa5G01801
- Asa5G02426
- Asa5G02506
- Asa5G03472
- Asa5G03544
- Asa6G00210
- Asa6G00499
- Asa6G01382
- Asa6G02289
- Asa6G02290
- Asa6G02600
- Asa6G02634
- Asa6G02801
- Asa6G03152
- Asa6G03222
- Asa6G03461
- Asa6G04591
- Asa6G05156
- Asa6G05734
- Asa6G06042
- Asa6G06577
- Asa6G06685
- Asa6G06699
- Asa6G07210
- Asa7G00183
- Asa7G00184
- Asa7G00994
- Asa7G01071
- Asa7G01399
- Asa7G04153
- Asa7G04155
- Asa7G04158
- Asa7G04195
- Asa7G04944
- Asa7G04950
- Asa7G05654
- Asa7G06014
- Asa7G06595
- Asa7G06676
- Asa8G00940
- Asa8G00941
- Asa8G01745
- Asa8G01746
- Asa8G01806
- Asa8G01968
- Asa8G01969
- Asa8G01975
- Asa8G02403
- Asa8G03616

Carbohydrate metabolism > starch metabolism (26):
- Asa0G03862
- Asa0G05431
- Asa1G01916
- Asa2G00379
- Asa2G01753
- Asa3G03081
- Asa3G04650
- Asa3G04749
- Asa4G00617
- Asa4G02019
- Asa4G02964
- Asa5G03020
- Asa5G03526
- Asa5G05269
- Asa6G00773
- Asa6G01999
- Asa6G03680
- Asa7G01376
- Asa7G03323
- Asa7G03360
- Asa7G03896
- Asa7G05725
- Asa8G01310
- Asa8G02204
- Asa8G05747
- Asa8G06137

Carbohydrate metabolism > trehalose metabolism (13):
Asa0G02284, Asa0G02285, Asa2G01135, Asa3G00890, Asa3G04453, Asa4G02664, Asa6G06552, Asa6G06553, Asa7G01129, Asa7G03492, Asa7G05522, Asa8G05152, Asa8G05155

Carbohydrate metabolism > oligosaccharide metabolism (6):
Asa2G03901, Asa4G01351, Asa5G02157, Asa5G02158, Asa8G03368, Asa8G05399

Carbohydrate metabolism > sorbitol metabolism (5):
Asa4G01939 Asa7G03101 Asa7G03144 Asa7G03153 Asa8G02595

Carbohydrate metabolism > mannose metabolism (21):
Asa7G07551 Asa3G03342 Asa2G04932 Asa3G04281 Asa0G00938 Asa5G00847 Asa6G02869 Asa4G05997 Asa6G05952 Asa7G02228 Asa0G02618 Asa7G03153 Asa7G03101 Asa6G04478 Asa7G04988 Asa6G00934 Asa5G00334 Asa6G02849 Asa7G03144 Asa5G03352 Asa2G07371

Carbohydrate metabolism > galactose metabolism (2):
Asa5G01008, Asa7G05128

Carbohydrate metabolism > ribose metabolism (1):
- Asa8G03242

Carbohydrate metabolism > oxidative pentose phosphate pathway (25):
- Asa0G03271
- Asa0G04313
- Asa0G04314
- Asa1G02776
- Asa2G02148
- Asa2G02149
- Asa2G02813
- Asa2G02986
- Asa2G05077
- Asa2G06935
- Asa3G01062
- Asa4G01451
- Asa4G01517
- Asa4G03100
- Asa5G01517
- Asa5G01583
- Asa5G01703
- Asa5G03597
- Asa5G04276
- Asa6G02172
- Asa6G02624
- Asa6G02633
- Asa7G03489
- Asa7G04395
- Asa8G00231
